Ribosome 30S subunit in Gemella haemolysans NCTC10459

Genome GCF_900638055.1 (Bacilli); 21 of 21 orthologous groups present.

- RpsA, Ribosomal protein S1 (COG0539): EL214_RS03670 (WP_003144771.1, 402 aa)
- RpsB, Ribosomal protein S2 (COG0052): EL214_RS04645 (WP_003144977.1, 244 aa)
- RpsC, Ribosomal protein S3 (COG0092): EL214_RS07960 (WP_003144348.1, 217 aa)
- RpsD, Ribosomal protein S4 or related protein (COG0522): EL214_RS03780 (WP_003145232.1, 200 aa)
- RpsE, Ribosomal protein S5 (COG0098): EL214_RS07905 (WP_003144191.1, 165 aa)
- RpsF, Ribosomal protein S6 (COG0360): EL214_RS07685 (WP_003144346.1, 95 aa)
- RpsG, Ribosomal protein S7 (COG0049): EL214_RS02880 (WP_003144697.1, 156 aa)
- RpsH, Ribosomal protein S8 (COG0096): EL214_RS07920 (WP_003144084.1, 131 aa)
- RpsI, Ribosomal protein S9 (COG0103): EL214_RS03715 (WP_126512591.1, 130 aa)
- RpsJ, Ribosomal protein S10 (COG0051): EL214_RS07995 (WP_003147624.1, 102 aa)
- RpsK, Ribosomal protein S11 (COG0100): EL214_RS07865 (WP_003144405.1, 129 aa)
- RpsL, Ribosomal protein S12 (COG0048): EL214_RS02875 (WP_003146927.1, 139 aa)
- RpsM, Ribosomal protein S13 (COG0099): EL214_RS07870 (WP_003144419.1, 121 aa)
- RpsN, Ribosomal protein S14 (COG0199): EL214_RS07925 (WP_003144337.1, 89 aa)
- RpsO, Ribosomal protein S15P/S13E (COG0184): EL214_RS05600 (WP_003144987.1, 90 aa)
- RpsP, Ribosomal protein S16 (COG0228): EL214_RS04105 (WP_003145074.1, 90 aa)
- RpsQ, Ribosomal protein S17 (COG0186): EL214_RS07945 (WP_003144356.1, 87 aa)
- RpsR, Ribosomal protein S18 (COG0238): EL214_RS07675 (WP_211204821.1, 72 aa)
- RpsS, Ribosomal protein S19 (COG0185): EL214_RS07970 (WP_003144310.1, 92 aa)
- RpsT, Ribosomal protein S20 (COG0268): EL214_RS05415 (WP_003145397.1, 80 aa)
- RpsU, Ribosomal protein S21 (COG0828): EL214_RS01260 (WP_003147339.1, 57 aa)
